Pathway: Phenylalanine metabolism - Thiorhodovibrio litoralis
KEGG pathway tlr00360
Organism: Thiorhodovibrio litoralis (Prokaryotes > Bacteria > other Gammaproteobacteria > Thiorhodovibrio)
Projected from a reference pathway through KEGG orthologs, so not all of it need apply to this organism.
Class: Metabolism > Amino acid metabolism

Reactions
* trans-Cinnamate => cis-3-(3-Carboxyethenyl)-3,5-cyclohexadiene-1,2-diol. trans-Cinnamate + Oxygen + NADH + H+ <=> cis-3-(3-Carboxyethenyl)-3,5-cyclohexadiene-1,2-diol + NAD+ (R06783, EC 1.14.12.19). Catalysed by 3-phenylpropionate/trans-cinnamate dioxygenase ferredoxin component: carAc (Thiosp_00630).
* 4-Hydroxy-2-oxopentanoate => Acetaldehyde. Acetaldehyde + Pyruvate <=> 4-Hydroxy-2-oxopentanoate (R00750, EC 4.1.3.39). Catalysed by 4-hydroxy 2-oxovalerate aldolase: Thiosp_00757.
* Phenylacetic acid => Phenylacetyl-CoA. ATP + Phenylacetic acid + CoA <=> AMP + Diphosphate + Phenylacetyl-CoA (R02539, EC 6.2.1.30). Catalysed by phenylacetate-CoA ligase: Thiosp_03588, Thiosp_03590.
* Phenylpropanoate => cis-3-(Carboxy-ethyl)-3,5-cyclo-hexadiene-1,2-diol. Phenylpropanoate + Oxygen + NADH + H+ <=> cis-3-(Carboxy-ethyl)-3,5-cyclo-hexadiene-1,2-diol + NAD+ (R06782, EC 1.14.12.19). Catalysed by 3-phenylpropionate/trans-cinnamate dioxygenase ferredoxin component: carAc.
* Phenylacetyl-CoA => Phenylacetic acid. Phenylacetyl-CoA + H2O <=> Phenylacetic acid + CoA (R09840, EC 3.1.2.-). Catalysed by acyl-CoA thioesterase: paaI (Thiosp_03591).
* Phenylpyruvate <=> L-Phenylalanine. L-Phenylalanine + 2-Oxoglutarate <=> Phenylpyruvate + L-Glutamate (R00694, EC 2.6.1.1, 2.6.1.9). Catalysed by aspartate aminotransferase: Thiosp_01184; histidinol-phosphate aminotransferase: hisC2_1 (Thiosp_02606), hisC2_2 (Thiosp_04337).
* Phenylpyruvate <=> 2-Hydroxy-3-phenylpropenoate (R01378, EC 5.3.2.1). Catalysed by phenylpyruvate tautomerase: Thiosp_04390.
* D-Phenylalanine <=> Phenylpyruvate. D-Phenylalanine + 2-Oxoglutarate <=> Phenylpyruvate + D-Glutamate (R01582, EC 2.6.1.21). Catalysed by D-alanine transaminase: dat (Thiosp_00223).
* L-Phenylalanine => 2-Phenylacetamide. L-Phenylalanine + Oxygen <=> 2-Phenylacetamide + CO2 (R00698, EC 1.11.1.21). Catalysed by catalase-peroxidase: katG_1 (Thiosp_03123), katG_3 (Thiosp_03162).
